# Vesicle trafficking > multi-pathway trafficking regulation > clathrin coated vesicle (CCV) machinery > CCV accessory factor activities > accessory protein (PlCALM3)

Organism: Zea mays
Source: MapMan bin assignment (MapMan store resource 537)

Genes assigned to this bin (3):
- LOC100501232 (uncharacterized LOC100501232)
- LOC103654165 (putative clathrin assembly protein At5g35200)
- LOC103638005 (putative clathrin assembly protein At5g35200)

Identifier: 22.5.1.8.7
Parent bin: Vesicle trafficking > multi-pathway trafficking regulation > clathrin coated vesicle (CCV) machinery > CCV accessory factor activities
